Citrate cycle (TCA cycle) in Aspergillus fumigatus
Subsystem of Fumigatus_GEM (panAsp-GEM), a genome-scale metabolic model of Aspergillus fumigatus. It holds 11 reactions and 11 genes.
The model file names no subsystems; reactions are grouped by the subsystem or pathway that their identifiers have in BiGG, VMH, KEGG or MetaCyc, so a group may be only a fragment of its pathway.

reaction | equation | compartment | EC | gene rule | PMID
Succinate:CoA ligase (IDP-forming) | ITP + CoA + succinate <=> succinyl-CoA + IDP + phosphate | mitochondrion | 6.2.1.4 | (AFUA_5G06130 or AFUA_1G10830) and (AFUA_4G00290 or AFUA_4G04520) | -
succinate:quinone oxidoreductase | succinate + Ubiquinone => fumarate + ubiquinol | mitochondrion | 1.3.5.1, 1.3.5.4 | AFUA_1G15590 and AFUA_3G07810 and AFUA_5G09680 and AFUA_5G10370 | -
Isocitrate:NADP+ oxidoreductase | isocitrate + NADP(+) <=> Oxalosuccinate + NADPH | cytoplasm | 1.1.1.42 | AFUA_3G08660 | -
oxalosuccinate carboxy-lyase (2-oxoglutarate-forming) | Oxalosuccinate => 2-oxoglutarate + CO2 | cytoplasm | 1.1.1.42 | AFUA_3G08660 | -
Isocitrate:NADP+ oxidoreductase | isocitrate + NADP(+) <=> Oxalosuccinate + NADPH | peroxisome | 1.1.1.42 | AFUA_3G08660 | -
oxalosuccinate carboxy-lyase (2-oxoglutarate-forming) | Oxalosuccinate => CO2 + 2-oxoglutarate | peroxisome | 1.1.1.42 | AFUA_3G08660 | -
Isocitrate:NADP+ oxidoreductase | NAD(+) + isocitrate => NADH + Oxalosuccinate | cytoplasm | 1.1.1.42 | AFUA_3G08660 | -
Isocitrate:NADP+ oxidoreductase | NAD(+) + isocitrate => NADH + Oxalosuccinate | peroxisome | 1.1.1.42 | AFUA_3G08660 | -
oxoglutarate dehydrogenase (succinyl-transferring) | 2-oxoglutarate + thiamin diphosphate => 3-Carboxy-1-hydroxypropyl-ThPP + CO2 | mitochondrion | 1.2.4.2 | AFUA_4G11650 | -
2-oxoglutarate dehydrogenase E1 component | Enzyme N6-(lipoyl)lysine + 3-Carboxy-1-hydroxypropyl-ThPP => thiamin diphosphate + [Dihydrolipoyllysine-residue succinyltransferase] S-succinyldihydrolipoyllysine | mitochondrion | 1.2.4.2 | AFUA_4G11650 | -
succinyl-CoA:enzyme N6-(dihydrolipoyl)lysine S-succinyltransferase | CoA + [Dihydrolipoyllysine-residue succinyltransferase] S-succinyldihydrolipoyllysine => succinyl-CoA + Enzyme N6-(dihydrolipoyl)lysine | mitochondrion | 2.3.1.61 | AFUA_3G05370 | -

Genes: AFUA_5G06130, AFUA_1G10830, AFUA_4G00290, AFUA_4G04520, AFUA_1G15590, AFUA_3G07810, AFUA_5G09680, AFUA_5G10370, AFUA_4G11650, AFUA_3G05370, AFUA_3G08660